Organism: Homo sapiens
Evidence: text mining, prediction, high-throughput screens or automatic expansion of pathway diagrams; not curated as such by hand

Text-mined or predicted regulation:
- Transcription factors without a cited paper, each regulates transcription of [this gene product]: CEBPA, CTCF, FOS, HNF4A [PAZAR, DoRothEA confidence D]; FOXJ2, RFX1 [ReMap, DoRothEA confidence D]

Intercellular roles and location: intracellular

Target: CFAP210
Identifier: Q0VFZ6
Protein name: Cilia- and flagella- associated protein 210